diterpene phytoalexins precursors biosynthesis

Organism: Zea mays B97
Source: MaizeGDB_E2P2_B97 E2P2 pathway table (computationally predicted pathway/genome database)

Reaction steps:
1. geranylgeranyl diphosphate => 9α-copalyl diphosphate (EC 5.5.1.14; RXN-8528)
   enzyme: syn-copalyl-diphosphate synthase, encoded by Zm00018ab172800, Zm00018ab435610
2. 9α-copalyl diphosphate => stemod-13(17)-ene + diphosphate (EC 4.2.3.34; RXN-9291)
   enzyme: stemod-13(17)-ene synthase, encoded by Zm00018ab049670
3. stemod-13(17)-ene + a reduced [NADPH-hemoprotein reductase] + dioxygen => 9β-stemod-13(17)-en-19-ol + an oxidized [NADPH-hemoprotein reductase] + H2O (RXN-15438)
   no enzyme is linked to this step in the database
4. 9β-stemod-13(17)-en-19-ol + a reduced [NADPH-hemoprotein reductase] + dioxygen => 9β-stemod-13(17)-en-19-al + an oxidized [NADPH-hemoprotein reductase] + 2 H2O (RXN-15439)
   no enzyme is linked to this step in the database
5. 9β-stemod-13(17)-en-19-al + a reduced [NADPH-hemoprotein reductase] + dioxygen => 9β-stemod-13(17)-en-19-oate + an oxidized [NADPH-hemoprotein reductase] + H2O (RXN-15440)
   no enzyme is linked to this step in the database
6. stemod-13(17)-ene + 3 reduced [NADPH-hemoprotein reductase] + 3 dioxygen => 9β-stemod-13(17)-en-19-oate + 3 oxidized [NADPH-hemoprotein reductase] + 4 H2O (EC 1.14.14.111; RXN-15437)
   no enzyme is linked to this step in the database
   follows step 2
7. 9α-copalyl diphosphate => stemar-13-ene + diphosphate (EC 4.2.3.33; RXN-4882)
   no enzyme is linked to this step in the database
   follows step 1
8. 9α-copalyl diphosphate => (-)-9β-pimara-7,15-diene + diphosphate (EC 4.2.3.35; RXN-4883)
   no enzyme is linked to this step in the database
   follows step 1
9. geranylgeranyl diphosphate => (-)-ent-copalyl diphosphate (EC 5.5.1.13; 5.5.1.13-RXN)
   enzyme: ent-copalyl diphosphate synthase, encoded by Zm00018ab022150, Zm00018ab050670, Zm00018ab172770, Zm00018ab172800, Zm00018ab435610
10. (-)-ent-copalyl diphosphate => ent-sandaracopimaradiene + diphosphate (EC 4.2.3.29; RXN-4884)
   no enzyme is linked to this step in the database
11. (-)-ent-copalyl diphosphate => ent-cassa-12,15-diene + diphosphate (EC 4.2.3.28; RXN-4881)
   no enzyme is linked to this step in the database
   follows step 9
12. (-)-ent-copalyl diphosphate => ent-pimara-8(14),15-diene + diphosphate (EC 4.2.3.30; RXN-7788)
   enzyme: ent-pimara-8(14),15-diene synthase, encoded by Zm00018ab137730
   follows step 9

Genes (7): Zm00018ab172800, Zm00018ab435610, Zm00018ab049670, Zm00018ab022150, Zm00018ab050670, Zm00018ab172770, Zm00018ab137730

Identifier: PWY-2981
Pathway class: Diterpenoid Biosynthesis; Terpenoid Phytoalexin Biosynthesis
Expected taxonomic range: Poaceae
Expected taxonomic range: Poaceae
References: PMID 15341631, 14675427, 15280039, 16215852, 11149940

Summary (from the reference record of this pathway):
General information: Phytoalexins are low-molecular weight compounds that are synthesized and accumulated in plants after exposure to microorganisms. They have been suggested to serve as plant antibiotics in the defense systems of plants [PMID 11149940]. Biosynthesis of phytoalexins is induced in infected leaves of rice plants. Four structurally distinct types of polycyclic diterpenes, oryzalexins A-F, (-)-phytocassanes A-E, momilactones A and B, and oryzalexin S, have been identified as phytoalexins in the infected rice leaves. The diterpenes ent-cassa-12,15-diene, ent-sandaracopimara-8(14),15-diene, 9β-pimara-7,15-diene and stemar-13-ene are thought to be the precursors to phytocassanes A-E, oryzalexins A-F, momilactones A&B and oryzalexin S, respectively [PMID 14675427]. About this pathway: This branched pathways starts with the cyclization of geranylgeranyl diphosphate into ent-copalyl diphosphate and syn-copalyl diphosphate. The catalytic conversion of these two compounds into the four diterpene hydrocarbons is achieved by diterpene cyclases thought to play key roles in the biosynthesis of rice diterpenoid phytoalexins.
